Organism: Arabidopsis thaliana

Ligands in cell-cell communication lists:
ANN5 (Annexin D5): listed by PlantPhoneDB; from orthologs
ARF2-A (ADP-ribosylation factor 2-A): listed by PlantPhoneDB; from orthologs
ARFA1D: listed by PlantPhoneDB; from orthologs
AT1G13230: listed by PlantPhoneDB; from orthologs
AT1G23410: listed by PlantPhoneDB; from orthologs
AT2G36170: listed by PlantPhoneDB; from orthologs
ATGSTF13: listed by PlantPhoneDB; from orthologs
DRT100 (DNA damage-repair/toleration protein DRT100): listed by PlantPhoneDB; from orthologs
FLR1 (Leucine-rich repeat protein FLOR 1): listed by PlantPhoneDB; from orthologs
GP ALPHA 1: listed by PlantPhoneDB; from orthologs
GSTF10 (Glutathione S-transferase F10): listed by PlantPhoneDB; from orthologs
GSTF11 (Glutathione S-transferase F11): listed by PlantPhoneDB; from orthologs
GSTF12 (Glutathione S-transferase F12): listed by PlantPhoneDB; from orthologs
GSTF14 (Glutathione S-transferase F14): listed by PlantPhoneDB; from orthologs
GSTF2 (Glutathione S-transferase F2): listed by PlantPhoneDB; from orthologs
GSTF3 (Glutathione S-transferase F3): listed by PlantPhoneDB; from orthologs
GSTF4 (Glutathione S-transferase F4): listed by PlantPhoneDB; from orthologs
GSTF5 (Glutathione S-transferase F5): listed by PlantPhoneDB; from orthologs
GSTF6 (Glutathione S-transferase F6): listed by PlantPhoneDB; from orthologs
GSTF7 (Glutathione S-transferase F7): listed by PlantPhoneDB; from orthologs
GSTF8 (Glutathione S-transferase F8, chloroplastic): listed by PlantPhoneDB; from orthologs
GSTF9 (Glutathione S-transferase F9): listed by PlantPhoneDB; from orthologs
HSP81-2: listed by PlantPhoneDB; from orthologs
HSP81-3: listed by PlantPhoneDB; from orthologs
HSP90.1: listed by PlantPhoneDB; from orthologs
Hsp81.4: listed by PlantPhoneDB; from orthologs
PGIP1 (Polygalacturonase inhibitor 1): listed by PlantPhoneDB; from orthologs
PGIP2 (Polygalacturonase inhibitor 2): listed by PlantPhoneDB; from orthologs
RLP16 (Putative receptor-like protein 16): listed by PlantPhoneDB; from orthologs
RLP2 (Receptor-like protein 2): listed by PlantPhoneDB; from orthologs
RLP29 (Receptor like protein 29): listed by PlantPhoneDB; from orthologs
RLP3 (Receptor-like protein 3): listed by PlantPhoneDB; from orthologs
RLP36 (Receptor-like protein 36): listed by PlantPhoneDB; from orthologs
RLP43 (Receptor-like protein 43): listed by PlantPhoneDB; from orthologs
SHD: listed by PlantPhoneDB; from orthologs
TMM (Protein TOO MANY MOUTHS): listed by PlantPhoneDB; from orthologs
UBQ1: listed by PlantPhoneDB; from orthologs
UBQ10 (Polyubiquitin 10): listed by PlantPhoneDB; from orthologs
UBQ11 (Polyubiquitin 11): listed by PlantPhoneDB; from orthologs
UBQ14 (Polyubiquitin 14): listed by PlantPhoneDB; from orthologs
UBQ3 (Polyubiquitin 3): listed by PlantPhoneDB; from orthologs
UBQ5: listed by PlantPhoneDB; from orthologs
UBQ6: listed by PlantPhoneDB; from orthologs
UBQ9 (Polyubiquitin 9): listed by PlantPhoneDB; from orthologs

Receptor: WAKL3
Protein name: Wall-associated receptor kinase-like 3